Coenzyme metabolism > iron-sulfur cluster assembly machinery > mitochondrial ISC system > assembly phase > scaffold protein (ISU)
Phyllostachys edulis, MapMan bin assignment (PLAZA 5.0)

Identifier: 7.11.2.1.2
Parent bin: Coenzyme metabolism > iron-sulfur cluster assembly machinery > mitochondrial ISC system > assembly phase

Genes assigned to this bin (3):
- PH02Gene01330
- PH02Gene38511
- PH02Gene40964
